Glycerol degradation via glycerol kinase pathway in Lutibaculum baratangense AMV1

Class: Polyol metabolism. Proteins placed by automatic annotation (unreviewed entries).

Sub-pathway: sn-glycerol 3-phosphate from glycerol
Step 1 of 1: glycerol kinase (EC 2.7.1.30). Genes: glpK (N177_3441, V4TA83)
  glycerol + ATP = sn-glycerol 3-phosphate + ADP + H(+) [RHEA:21644]
